Pathway: Propanoate metabolism - Lactobacillus ultunensis
KEGG pathway luu00640
Organism: Lactobacillus ultunensis (Prokaryotes > Bacteria > Bacilli > Lactobacillus)
Derived from the reference map by orthology, which does not show that the pathway is active here.
Class: Metabolism > Carbohydrate metabolism

Reactions:
  Propanoyl phosphate <=> Propanoyl-CoA. Propanoyl-CoA + Orthophosphate <=> Propanoyl phosphate + CoA (R00921, EC 2.3.1.8). Catalysed by phosphate acetyltransferase: pta (H4B44_07645).
  Propanoate <=> Propanoyl phosphate. ATP + Propanoate <=> ADP + Propanoyl phosphate (R01353, EC 2.7.2.1). Catalysed by acetate kinase: H4B44_07480, H4B44_08965, H4B44_10155.
  Acetyl-CoA => Malonyl-CoA. ATP + Acetyl-CoA + HCO3- <=> ADP + Orthophosphate + Malonyl-CoA (R00742, EC 6.4.1.2). Catalysed by acetyl-CoA carboxylase, biotin carboxylase subunit: accC (H4B44_03805); acetyl-CoA carboxylase carboxyl transferase subunit alpha: H4B44_03815; acetyl-CoA carboxylase carboxyl transferase subunit beta: H4B44_03810; acetyl-CoA carboxylase biotin carboxyl carrier protein: accB (H4B44_03795).
  2-Hydroxybutanoic acid <=> 2-Oxobutanoate. 2-Hydroxybutanoic acid + NAD+ <=> 2-Oxobutanoate + NADH + H+ (R01000, EC 1.1.1.27). Catalysed by L-lactate dehydrogenase: H4B44_06615, H4B44_01720, H4B44_03530.
